Organism: Lotus japonicus
Source: MapMan bin assignment (PLAZA 5.0)

Genes assigned to this bin (4):
Lj1g0021166, Lj2g0018286, Lj3g0013381, Lj5g0009959

MapMan bin: Protein modification > ADP-ribosylation > protein ADP-ribosyltransferase (PARP)
Identifier: 18.5.1
Parent bin: Protein modification > ADP-ribosylation
